Carbohydrate-active enzymes of one genome, by CAZy family (locus or protein name [GenBank protein]).
Glycoside Hydrolases (GH) in 36 proteins; GlycosylTransferases (GT) in 48 proteins; Polysaccharide Lyases (PL) in 2 proteins; Carbohydrate Esterases (CE) in 3 proteins; Auxiliary Activitys (AA) in 1 proteins; Carbohydrate-Binding Modules (CBM) in 9 proteins

GH1
  ACEY2M_14610 [XYO86408.1]
  ACEY2M_14605 [XYO86407.1]
GH2
  ACEY2M_12605 [XYO86051.1]
GH3
  ACEY2M_11055 (BglX) [XYO85771.1]
  ACEY2M_09900 (NagZ) [XYO85562.1]
GH8
  ACEY2M_16860 [XYO88560.1]
GH13
  ACEY2M_16250 [XYO86707.1]
  ACEY2M_08240 [XYO88374.1]
  ACEY2M_07000 (AmyA) [XYO88154.1]
GH15
  ACEY2M_11090 [XYO85777.1]
GH19
  ACEY2M_14255 (fragment) [XYO86342.1]
  ACEY2M_14275 [XYO86346.1]
GH20
  ACEY2M_15225 [XYO86518.1]
GH23
  ACEY2M_03175 (SltY) [XYO88445.1]
  ACEY2M_14200 (MltC) [XYO86334.1]
  ACEY2M_04785 (MltF) [XYO87751.1]
  ACEY2M_09635 (EmtA) [XYO85514.1]
GH23+CBM50+CBM50
  ACEY2M_12955 (MltD) [XYO86117.1]
GH28
  ACEY2M_06840 [XYO88128.1]
GH32
  ACEY2M_08455 (fragment) [XYO88414.1]
  ACEY2M_09320 [XYO85453.1]
GH37
  ACEY2M_01815 [XYO87218.1]
  ACEY2M_09615 (TreA) [XYO85510.1]
GH43
  ACEY2M_03695 [XYO87557.1]
GH68
  ACEY2M_17275 [XYO86897.1]
GH73
  ACEY2M_10020 (FlgJ) [XYO85585.1]
  ACEY2M_04565 (FlgJ) [XYO87712.1]
GH77
  ACEY2M_16270 (MalQ) [XYO86710.1]
GH102
  ACEY2M_13555 (MltA) [XYO86217.1]
GH103
  ACEY2M_13160 (MltB) [XYO86143.1]
GH186
  ACEY2M_05990 [XYO87972.1]
  ACEY2M_10160 [XYO85612.1]
GHnc
  ACEY2M_14260 [XYO86343.1]
  ACEY2M_13315 [XYO86174.1]
GT2
  ACEY2M_16880 (BcsA) [XYO86822.1]
  ACEY2M_11810 (ArnC) [XYO85901.1]
  ACEY2M_00445 [XYO86987.1]
  ACEY2M_12440 [XYO86021.1]
  ACEY2M_06600 [XYO88087.1]
  ACEY2M_01555 [XYO87175.1]
  ACEY2M_00405 [XYO86979.1]
  ACEY2M_06530 [XYO88073.1]
  ACEY2M_10155 (MdoH) [XYO85611.1]
  ACEY2M_06515 [XYO88070.1]
  ACEY2M_07125 [XYO88479.1]
GT4
  ACEY2M_06545 [XYO88076.1]
  ACEY2M_00425 [XYO86983.1]
  ACEY2M_06605 [XYO88088.1]
  ACEY2M_00420 [XYO86982.1]
  ACEY2M_06525 [XYO88072.1]
  ACEY2M_00455 [XYO86989.1]
GT5
  ACEY2M_16315 (GlgA) [XYO86719.1]
GT8
  ACEY2M_06845 [XYO88129.1]
GT9
  ACEY2M_00415 [XYO86981.1]
  ACEY2M_00440 [XYO86986.1]
  ACEY2M_00460 (RfaC) [XYO86990.1]
  ACEY2M_00430 (RfaQ) [XYO86984.1]
  ACEY2M_00465 (RfaF) [XYO86991.1]
GT19
  ACEY2M_04130 (LpxB) [XYO87633.1]
GT20
  ACEY2M_07170 (OtsA) [XYO88182.1]
  ACEY2M_06010 [XYO87976.1]
GT26
  ACEY2M_00915 (WecG) [XYO87075.1]
GT28
  ACEY2M_03490 (MurG) [XYO87518.1]
GT30
  ACEY2M_00410 (WaaA) [XYO86980.1]
GT35
  ACEY2M_16275 (MalP) [XYO86711.1]
  ACEY2M_16310 (GlgP) [XYO86718.1]
GT41
  ACEY2M_04465 [XYO87692.1]
GT51
  ACEY2M_16200 (MrcA) [XYO86697.1]
  ACEY2M_03955 (MrcB) [XYO87602.1]
  ACEY2M_15495 (MtgA) [XYO86567.1]
GT56
  ACEY2M_00905 [XYO87073.1]
GT81
  ACEY2M_09875 [XYO85557.1]
GT83
  ACEY2M_11795 (ArnT) [XYO85898.1]
GT107+GT107
  ACEY2M_04620 [XYO87723.1]
GT111+GT8
  ACEY2M_06590 [XYO88085.1]
GT119
  ACEY2M_03485 (FtsW) [XYO87517.1]
  ACEY2M_11675 (MrdB) [XYO85876.1]
GT120
  ACEY2M_00910 (WzyE) [XYO87074.1]
GT121
  ACEY2M_00450 [XYO86988.1]
GT122
  ACEY2M_06520 [XYO88071.1]
GTnc
  ACEY2M_11040 [XYO85768.1]
PL1
  ACEY2M_13845 [XYO86268.1]
PL3
  ACEY2M_14310 [XYO86352.1]
CE4
  ACEY2M_12910 (PuuE) [XYO86110.1]
CE9
  ACEY2M_11535 (NagA) [XYO85854.1]
CE11
  ACEY2M_03520 (LpxC) [XYO87524.1]
AA10+CBM73
  ACEY2M_03545 (GbpA) [XYO87529.1]
CBM5
  ACEY2M_06295 [XYO88029.1]
CBM48+GH13
  ACEY2M_16330 (GlgB) [XYO86722.1]
  ACEY2M_16325 (GlgX) [XYO86721.1]
CBM50
  ACEY2M_12405 (LysM) [XYO86014.1]
  ACEY2M_13335 (NlpD) [XYO88536.1]
  ACEY2M_07345 (MepM) [XYO88215.1]
CBM50+CBM50
  ACEY2M_02245 (AmiB) [XYO88438.1]

The entry described above is Erwinia amylovora FB15.